Target: ZNF207
Organism: Homo sapiens
Evidence: text mining, prediction, high-throughput screens or automatic expansion of pathway diagrams; not curated as such by hand
Identifier: O43670
Protein name: BUB3-interacting and GLEBS motif-containing protein ZNF207

Text-mined or predicted regulation:
Transcription factors without a cited paper, each regulates transcription of ZNF207: CEBPA, EGR1, ETS1, HNF4A, STAT1, TFAP2C [PAZAR, DoRothEA confidence D]; GLYR1, SMAD5 [ReMap, DoRothEA confidence D]; TAF1, USF1, YY1 [ENCODE-proximal]